Organism: Couchioplanes caeruleus subsp. caeruleus. Proteins placed by automatic annotation (unreviewed entries).

Sub-pathway: CoA from (R)-pantothenate
Step 1 of 5: pantothenate kinase (EC 2.7.1.33). Genes: coaX (BG844_21570, A0A1K0FHH2)
  (R)-pantothenate + ATP = (R)-4'-phosphopantothenate + ADP + H(+) [RHEA:16373]
Step 3 of 5: phosphopantothenoylcysteine decarboxylase (EC 4.1.1.36); phosphopantothenate--cysteine ligase (CTP) (EC 6.3.2.5). Genes: coaBC (BG844_24675, A0A1K0GL62)
  N-[(R)-4-phosphopantothenoyl]-L-cysteine + H(+) = (R)-4'-phosphopantetheine + CO2 [RHEA:16793]
  (R)-4'-phosphopantothenate + L-cysteine + CTP = N-[(R)-4-phosphopantothenoyl]-L-cysteine + CMP + diphosphate + H(+) [RHEA:19397]
Step 4 of 5: pantetheine-phosphate adenylyltransferase (EC 2.7.7.3). Genes: coaD (BG844_13715, A0A1K0GRA0)
  (R)-4'-phosphopantetheine + ATP + H(+) = 3'-dephospho-CoA + diphosphate [RHEA:19801]
Step 5 of 5: dephospho-CoA kinase (EC 2.7.1.24). Genes: coaE (BG844_12340, A0A1K0GNM6)
  3'-dephospho-CoA + ATP = ADP + CoA + H(+) [RHEA:18245]

Pathway: coenzyme A biosynthesis (cofactor biosynthesis) in Couchioplanes caeruleus subsp. caeruleus.
